NAD(+) biosynthesis in Mycobacteroides chelonae

Class: Cofactor biosynthesis. Proteins placed by automatic annotation (unreviewed entries).

Sub-pathway: iminoaspartate from L-aspartate (oxidase route)
Step 1 of 1: L-aspartate oxidase (EC 1.4.3.16). Genes: BKG84_21475 (A0A1S1LP68)
  L-aspartate + O2 = iminosuccinate + H2O2 [RHEA:25876]

Sub-pathway: nicotinate D-ribonucleotide from nicotinate
Step 1 of 1: nicotinate phosphoribosyltransferase (EC 6.3.4.21). Genes: BKG84_04400 (A0A1S1M2C2)
  5-phospho-alpha-D-ribose 1-diphosphate + nicotinate + ATP + H2O = nicotinate beta-D-ribonucleotide + ADP + phosphate + diphosphate [RHEA:36163]

Sub-pathway: quinolinate from iminoaspartate
Step 1 of 1: quinolinate synthase (EC 2.5.1.72). Genes: nadA (BKG84_21480, A0A0E3XPD7)
  iminosuccinate + dihydroxyacetone phosphate = quinolinate + phosphate + 2 H2O + H(+) [RHEA:25888]

Sub-pathway: nicotinate D-ribonucleotide from quinolinate
Step 1 of 1: nicotinate-nucleotide diphosphorylase (carboxylating) (EC 2.4.2.19). Genes: BKG84_21470 (A0A1S1M1G2)
  nicotinate beta-D-ribonucleotide + CO2 + diphosphate = quinolinate + 5-phospho-alpha-D-ribose 1-diphosphate + 2 H(+) [RHEA:12733]

Sub-pathway: deamido-NAD(+) from nicotinate D-ribonucleotide
Step 1 of 1: nicotinate-nucleotide adenylyltransferase (EC 2.7.7.18). Genes: nadD (BKG84_03520, A0A1S1MD10)
  nicotinate beta-D-ribonucleotide + ATP + H(+) = deamido-NAD(+) + diphosphate [RHEA:22860]

Sub-pathway: NAD(+) from deamido-NAD(+) (ammonia route)
Step 1 of 1: NAD(+) synthase (EC 6.3.1.5). Genes: nadE (BKG84_19015, A0A1S1LM03)
  deamido-NAD(+) + NH4(+) + ATP = AMP + diphosphate + NAD(+) + H(+) [RHEA:21188]
